Phenylacetate degradation in Pseudarthrobacter siccitolerans

Class: Aromatic compound metabolism. Proteins placed by automatic annotation (unreviewed entries).

Member: phenylacetate--CoA ligase (EC 6.2.1.30). Genes: paaF (ARTSIC4J27_836, A0A024GY69)
  2-phenylacetate + ATP + CoA = phenylacetyl-CoA + AMP + diphosphate [RHEA:20956]
